Gut microbiome atlas model msp_1121: Ubiquinone and other terpenoid-quinone biosynthesis
Organism: unclassified Lachnospiraceae (metagenomic species pangenome msp_1121)
20 reactions.
The model file names no subsystems; reactions are grouped by the subsystem or pathway that their identifiers have in BiGG, VMH, KEGG or MetaCyc, so a group may be only a fragment of its pathway.

- 2-Oxoglutarate + L-Tyrosine <-> L-Glutamate + p-hydroxyphenylpyruvate in the cytosol. L-Tyrosine:2-oxoglutarate aminotransferase (EC 2.6.1.1, 2.6.1.1, 2.6.1.9, 2.6.1.5, 2.6.1.57, 2.6.1.9), no gene assigned.
- O2 + p-hydroxyphenylpyruvate -> CO2 + Homogentisate in the cytosol. 4-Hydroxyphenylpyruvate:oxygen oxidoreductase (EC 1.13.11.27), no gene assigned.
- ATP + CoA + H+ + Succinylbenzoate -> PPi + AMP + Succinylbenzoyl-CoA in the cytosol. O-Succinylbenzoate:CoA ligase (AMP-forming) (EC 6.2.1.26), no gene assigned.
- S-Adenosyl-L-methionine + 3-Hexaprenyl-4,5-dihydroxybenzoate -> S-Adenosyl-homocysteine + H+ + 3-Hexaprenyl-4-hydroxy-5-methoxybenzoate in the cytosol. S-adenosyl-L-methionine:3-hexaprenyl-4,5-dihydroxylate (EC 2.1.1.114), no gene assigned.
- S-Adenosyl-L-methionine + 3-Demethylubiquinone-9 <-> S-Adenosyl-homocysteine + Ubiquinone-9 in the cytosol. S-adenosyl-L-methionine:2-nonaprenyl-3-methyl-5-hydroxy-6-methoxy- (EC 2.1.1.64), no gene assigned.
- S-Adenosyl-L-methionine + 2-Octaprenyl-3-methyl-5-hydroxy-6-methoxy-1,4-benzoquinone <-> S-Adenosyl-homocysteine + Ubiquinone-8 in the cytosol. 3-demethylubiquinone-9 3-o-methyltransferase (EC 2.1.1.64), no gene assigned.
- S-Adenosyl-L-methionine + 2-Hexaprenyl-3-methyl-5-hydroxy-6-methoxy-1,4-benzoquinone <-> S-Adenosyl-homocysteine + H+ + Ubiquinone-6 in the cytosol. 2-hexaprenyl-3-methyl-5-hydroxy-6-methoxy-1,4-benzoquinone methyltransferase, mitochondrial (EC 2.1.1.114), no gene assigned.
- S-Adenosyl-L-methionine + 3-Polyprenylcatechol <-> S-Adenosyl-homocysteine + 2-Polyprenyl-6-methoxyphenol in the cytosol. S-adenosyl-L-methionine:3-polyprenylcatechol 1-O-methyltransferase (EC 2.1.1.-), no gene assigned.
- S-Adenosyl-L-methionine + 3-Polyprenyl-4,5-dihydroxybenzoate <-> S-Adenosyl-homocysteine + 3-Polyprenyl-4-hydroxy-5-methoxybenzoate in the cytosol. S-adenosyl-L-methionine:3-Polyprenyl-4,5-dihydroxylate5-O-methyltransferase (EC 2.1.1.114), no gene assigned.
- NADPH + O2 + H+ + 2-Octaprenylphenol -> H2O + NADP + 2-Octaprenyl-6-hydroxyphenol in the cytosol. rxn03394 (EC 1.14.13.-), no gene assigned.
- S-Adenosyl-L-methionine + 2-Octaprenyl-6-hydroxyphenol -> S-Adenosyl-homocysteine + H+ + 2-Octaprenyl-6-methoxyphenol in the cytosol. 2-octaprenyl-6-hydroxyphenol methylase (EC 2.1.1.64), no gene assigned.
- S-Adenosyl-L-methionine + 2-Octaprenyl-6-methoxy-1,4-benzoquinone -> S-Adenosyl-homocysteine + H+ + 2-Octaprenyl-3-methyl-6-methoxy-1,4-benzoquinone in the cytosol. rxn03397 (EC 2.1.1.-), no gene assigned.
- NADPH + O2 + 2-Octaprenyl-3-methyl-6-methoxy-1,4-benzoquinone -> H2O + NADP + 2-Octaprenyl-3-methyl-5-hydroxy-6-methoxy-1,4-benzoquinone in the cytosol. 2-Octaprenyl-3-methyl-6-methoxy-1,4-benzoquinone ,NADPH2:oxygen (EC 1.14.13.-), no gene assigned.
- 1-4-Dihydroxy-2-naphthoate + Phytyl diphosphate -> CO2 + PPi + H+ + Demethylphylloquinone in the cytosol. rxn04673 (EC 2.5.1.-), no gene assigned.
- S-Adenosyl-L-methionine + Demethylphylloquinone -> S-Adenosyl-homocysteine + H+ + Vitamin K1 in the cytosol. rxn04674 (EC 2.1.1.-), no gene assigned.
- S-Adenosyl-L-methionine + H+ + 2dmmq7 -> S-Adenosyl-homocysteine + mql7 in the cytosol. s-adenosylmethione:2-demethylmenaquinol methyltransferase (EC 2.1.1.-), no gene assigned.
- S-Adenosyl-L-methionine + 2-Methyl-6-phytylquinol -> S-Adenosyl-homocysteine + H+ + 2,3-Dimethyl-5-phytylquinol in the cytosol. rxn07332 (EC 2.1.1.-, 2.1.1.295), no gene assigned.
- 2-Oxoglutarate + H+ + Isochorismate -> CO2 + 2-Succinyl-5-enolpyruvyl-6-hydroxy-3-cyclohexene-1-carboxylate in the cytosol. 2-succinyl-5-enolpyruvyl-6-hydroxy-3-cyclohexene-1-carboxylate (EC 2.2.1.9), no gene assigned.
- 2-Succinyl-5-enolpyruvyl-6-hydroxy-3-cyclohexene-1-carboxylate -> Pyruvate + SHCHC in the cytosol. 2-succinyl-6-hydroxy-2,4-cyclohexadiene-1-carboxylate synthase (EC 4.2.99.20), no gene assigned.
- NADPH + O2 + 2-Polyprenylphenol -> H2O + NADP + 3-Polyprenylcatechol in the cytosol. 2-polyprenylphenol,NADPH:oxygen oxidoreductase (6-hydroxylating), no gene assigned.